GMP biosynthesis in Paenirhizobium naphthalenivorans

Class: Purine metabolism. Proteins placed by automatic annotation (unreviewed entries).

Sub-pathway: GMP from XMP (L-Gln route)
Step 1 of 1: GMP synthase (glutamine-hydrolyzing) (EC 6.3.5.2). Genes: guaA_1 (RNA01_06540, A0A512HE44)
  XMP + L-glutamine + ATP + H2O = GMP + L-glutamate + AMP + diphosphate + 2 H(+) [RHEA:11680]
